L-tryptophan biosynthesis in Pseudomonas moorei

Class: Amino-acid biosynthesis. Proteins placed by automatic annotation (unreviewed entries).

Sub-pathway: L-tryptophan from chorismate
Step 1 of 5: anthranilate synthase (EC 4.1.3.27). Genes: trpE (SAMN04490195_4957, A0A1H1I635)
  chorismate + L-glutamine = anthranilate + pyruvate + L-glutamate + H(+) [RHEA:21732]
Step 2 of 5: anthranilate phosphoribosyltransferase (EC 2.4.2.18). Genes: trpD (SAMN04490195_4955, A0A1H1I615)
  N-(5-phospho-beta-D-ribosyl)anthranilate + diphosphate = 5-phospho-alpha-D-ribose 1-diphosphate + anthranilate [RHEA:11768]
Step 3 of 5: phosphoribosylanthranilate isomerase (EC 5.3.1.24). Genes: trpF (SAMN04490195_1255, A0A1H1CK74)
  N-(5-phospho-beta-D-ribosyl)anthranilate = 1-(2-carboxyphenylamino)-1-deoxy-D-ribulose 5-phosphate [RHEA:21540]
Step 4 of 5: indole-3-glycerol-phosphate synthase (EC 4.1.1.48). Genes: trpC (SAMN04490195_4954, A0A1H1I620)
  1-(2-carboxyphenylamino)-1-deoxy-D-ribulose 5-phosphate + H(+) = (1S,2R)-1-C-(indol-3-yl)glycerol 3-phosphate + CO2 + H2O [RHEA:23476]
Step 5 of 5: tryptophan synthase (EC 4.2.1.20). Genes: trpB (SAMN04490195_5635, A0A1H1IN38), trpA (SAMN04490195_5636, A0A1H1INX6)
  (1S,2R)-1-C-(indol-3-yl)glycerol 3-phosphate + L-serine = D-glyceraldehyde 3-phosphate + L-tryptophan + H2O [RHEA:10532]
